Organism: Kitasatospora kifunensis. Proteins placed by automatic annotation (unreviewed entries).

Member: coproporphyrinogen III oxidase (coproporphyrin-forming) (EC 1.3.3.15). Genes: FHR34_004793 (A0A7W7VXN7)
  coproporphyrinogen III + 3 O2 = coproporphyrin III + 3 H2O2 [RHEA:43436]
Member: coproporphyrin ferrochelatase (EC 4.99.1.9). Genes: cpfC (FHR34_004688, A0A7W7VXK6)
  Fe-coproporphyrin III + 2 H(+) = coproporphyrin III + Fe(2+) [RHEA:49572]

Pathway: protoheme biosynthesis (porphyrin-containing compound metabolism) in Kitasatospora kifunensis.
